Organism: Lotus japonicus
Source: MapMan bin assignment (PLAZA 5.0)

Subgroup 1 (7):
Lj1g0013509, Lj4g0016609, Lj1g0019163, Lj1g0019088, LjContig00470g0026818, Lj2g0006447, Lj1g0014109

E2 (10):
Lj1g0007975, Lj1g0008251, Lj1g0011554, Lj1g0022777, Lj3g0015257, Lj3g0024235, Lj4g0003352, Lj4g0016128, Lj6g0019942, LjContig00141g0009451

MapMan bin: Protein homeostasis > ubiquitin-proteasome system > ubiquitin-fold protein conjugation > MUB conjugation
Identifier: 19.2.2.5
Parent bin: Protein homeostasis > ubiquitin-proteasome system > ubiquitin-fold protein conjugation
Child terms with annotated genes: Protein homeostasis > ubiquitin-proteasome system > ubiquitin-fold protein conjugation > MUB conjugation > ubiquitin-fold protein (MUB) (7); Protein homeostasis > ubiquitin-proteasome system > ubiquitin-fold protein conjugation > MUB conjugation > conjugation E2 protein (10)
